Glycerol degradation via glycerol kinase pathway in Arenibacter echinorum

Class: Polyol metabolism. Proteins placed by automatic annotation (unreviewed entries).

Sub-pathway: sn-glycerol 3-phosphate from glycerol
Step 1 of 1: glycerol kinase (EC 2.7.1.30). Genes: glpK (LV92_03734, A0A327QUW6)
  glycerol + ATP = sn-glycerol 3-phosphate + ADP + H(+) [RHEA:21644]
